superpathway of pyrimidine nucleobases salvage

Organism: Carica papaya
Source: PapayaCyc enzyme list, placed on PMN pathways by enzyme name (computationally predicted pathway/genome database)

Identifier: PWY-7208
Pathway class: Pyrimidine Nucleotide Salvage
Sub-pathways: pyrimidine nucleobases salvage I; UTP and CTP de novo biosynthesis
Evidence in the reference record: computational

Summary (from the reference record of this pathway):
General Background The essential ribonucleoside triphosphates (UTP and CTP) can be synthesized either de novo (see superpathway of pyrimidine ribonucleotides de novo biosynthesis) or by utilizing free pyrimidine bases (uracil and cytosine) or their nucleosides (uridine and cytidine) by importing them from the environment. Both free bases and nucleosides can be imported into the cell by specialized transporters [PMID 8982282, 22616996, 22857534]. On the other hand, nucleotides (which are phosphorylated) can not be imported due to their negative charge, and thus can not be salvaged from the environment. Salvage is very important for many types of organisms and cells. Studies with the plant Arabidopsis thaliana showed that uracil salvage is necessary for early development [PMID 19563437] and that uridine salvage plays a crucial role in photoassimilate allocation and partioning [PMID 21828290]. The inability to salvage uracil caused a light-dependent dramatic pale-green to albino phenotype, dwarfism and the inability to produce viable progeny in loss-of-function mutants [PMID 19563437]. In mammals it is generally accepted that only the liver and kidney maintain de novo pyrimidine and purine synthesis, and supply other tissues and organs, including the brain, with pyrimidine nucleosides (mainly uridine) and purine nucleosides and bases for nucleotide synthesis [PMID 11782482, 15772079, 16769123]. Any of the pyrimidine bases and pyrimidine nucleosides can in theory serve as a total source of pyrimidine for ribonucleoside triphosphates biosynthesis (and subsequently for deoxyribonucleoside triphosphates synthesis). It is well documented that yeast prefer to salvage nucleobases, while animals prefer the salvage of nucleosides. About This Pathway The key enzyme in the salvage of the pyrimidine nucleobase uracil is (uracil phosphoribosyltransferase (EC 2.4.2.9) (UPRT), which transfers a phosphoribosyl group from 5-phospho-α-D-ribose 1-diphosphate (PRPP) to uracil, generating UMP in a single step. The enzyme is found in archaea, bacteria, lower eukaryotes and plants [PMID 16660311, 216696, 2189783, 8856065, 11773618, 14658380]. This pathway was shown to be the major route for uracil salvage in potato tubers [PMID 12244448]. Mammals lack the enzyme, and thereby are unable to perform the one-step salvage of uracil [PMID 15685165] and are limited to recycling pyrimidine nucleosides via uridine kinases (see pyrimidine ribonucleosides salvage I). Some archaea, bacteria and lower eukaryotes that possess the enzyme cytosine deaminase (EC 3.5.4.1) are also able to salvage exogenously supplied cytosine by converting it to uracil (see pyrimidine nucleobases salvage II). Once the nucleobases are converted to UMP, it can be phosphorylated to form the RNA building blocks UTP and CTP by the enzymes that participate in the de novo biosynthetic pathway, as described in the pathway UTP and CTP de novo biosynthesis.

Reactions in order:
[pyrimidine nucleobases salvage I]
1. 5-phospho-α-D-ribose 1-diphosphate + uracil => diphosphate + UMP (EC 2.4.2.9; URACIL-PRIBOSYLTRANS-RXN)
   enzyme: uracil phosphoribosyltransferase, encoded by EVM.TU.SUPERCONTIG_56.31, EVM.TU.SUPERCONTIG_56.35, EVM.TU.SUPERCONTIG_56.36, EVM.TU.SUPERCONTIG_12.97, EVM.TU.SUPERCONTIG_130.75, EVM.TU.SUPERCONTIG_701.3
[UTP and CTP de novo biosynthesis]
2. ATP + UMP => ADP + UDP (EC 2.7.4.22, 2.7.4.14; RXN-12002)
   enzyme: UMP kinase, encoded by EVM.TU.SUPERCONTIG_3.301, EVM.TU.SUPERCONTIG_41.58, EVM.TU.SUPERCONTIG_42.112, EVM.TU.SUPERCONTIG_5.101, EVM.TU.SUPERCONTIG_128.55
3. ATP + UDP => ADP + UTP (EC 2.7.4.6; UDPKIN-RXN)
   no enzyme is linked to this step in the database
4. ATP + UTP + L-glutamine + H2O => 2 H+ + ADP + phosphate + CTP + L-glutamate (EC 6.3.4.2; CTPSYN-RXN)
   enzyme: CTP synthetase, encoded by EVM.TU.SUPERCONTIG_30.54, evm.TU.contig_31283, evm.TU.contig_46978, EVM.TU.SUPERCONTIG_18.5

Genes (15): EVM.TU.SUPERCONTIG_56.31, EVM.TU.SUPERCONTIG_56.35, EVM.TU.SUPERCONTIG_56.36, EVM.TU.SUPERCONTIG_12.97, EVM.TU.SUPERCONTIG_130.75, EVM.TU.SUPERCONTIG_701.3, EVM.TU.SUPERCONTIG_3.301, EVM.TU.SUPERCONTIG_41.58, EVM.TU.SUPERCONTIG_42.112, EVM.TU.SUPERCONTIG_5.101, EVM.TU.SUPERCONTIG_128.55, EVM.TU.SUPERCONTIG_30.54, evm.TU.contig_31283, evm.TU.contig_46978, EVM.TU.SUPERCONTIG_18.5
